MapMan bin: Protein translocation > endoplasmic reticulum > co-translational insertion system > SRP (signal recognition particle) complex
Species: Panicum hallii
Database: MapMan bin assignment (PLAZA 5.0)
Identifier: 23.3.1.1
Parent bin: Protein translocation > endoplasmic reticulum > co-translational insertion system
Child terms with annotated genes: Protein translocation > endoplasmic reticulum > co-translational insertion system > SRP (signal recognition particle) complex > component SRP19 (2); Protein translocation > endoplasmic reticulum > co-translational insertion system > SRP (signal recognition particle) complex > component SRP72 (1); Protein translocation > endoplasmic reticulum > co-translational insertion system > SRP (signal recognition particle) complex > component SRP9 (1); Protein translocation > endoplasmic reticulum > co-translational insertion system > SRP (signal recognition particle) complex > component SRP14 (1); Protein translocation > endoplasmic reticulum > co-translational insertion system > SRP (signal recognition particle) complex > component SRP54 (2); Protein translocation > endoplasmic reticulum > co-translational insertion system > SRP (signal recognition particle) complex > component SRP68 (1)

Protein translocation > endoplasmic reticulum > co-translational insertion system > SRP (signal recognition particle) complex > component SRP19 (2):
- Pahal.1G148700
- Pahal.4G203100

Protein translocation > endoplasmic reticulum > co-translational insertion system > SRP (signal recognition particle) complex > component SRP72 (1):
- Pahal.5G062800

Protein translocation > endoplasmic reticulum > co-translational insertion system > SRP (signal recognition particle) complex > component SRP9 (1):
- Pahal.4G278700

Protein translocation > endoplasmic reticulum > co-translational insertion system > SRP (signal recognition particle) complex > component SRP14 (1):
- Pahal.7G296700

Protein translocation > endoplasmic reticulum > co-translational insertion system > SRP (signal recognition particle) complex > component SRP54 (2):
- Pahal.3G216600
- Pahal.5G139700

Protein translocation > endoplasmic reticulum > co-translational insertion system > SRP (signal recognition particle) complex > component SRP68 (1):
Pahal.8G143200
